4 hydroxyphenylacetate catabolism in Ensifer sojae CCBAU 05684
Subsystem of EMBL GEMs Ensifer sojae CCBAU 05684, a genome-scale metabolic model of Ensifer sojae CCBAU 05684. It holds 8 reactions and 10 genes.
The model file names no subsystems; reactions are grouped by the subsystem or pathway that their identifiers have in BiGG, VMH, KEGG or MetaCyc, so a group may be only a fragment of its pathway.

1. 4 hydroxyphenylacetate 3 monooxygenase FADH2, EC 1.14.14.9
   FADH2 + O2 + 4-Hydroxyphenylacetate -> FAD + H2O + 3-4-Dihydroxyphenylacetate  (cytosol)
   Genes: WP_034857013.1 or WP_034857702.1

2. 3 4 dihydroxyphenylacetate 2 3 dioxygenase, EC 1.13.11.15
   O2 + 3-4-Dihydroxyphenylacetate -> H+ + 2-Hydroxy-5-carboxymethylmuconate-Semialdehyde  (cytosol)

3. 4 carboxy 2 hydroxymuconate 6 semialdehyde dehydrogenase, EC 1.2.1.60
   H2O + NAD+ + 2-Hydroxy-5-carboxymethylmuconate-Semialdehyde -> 2 H+ + NADH + 5-Carboxymethyl-2-hydroxymuconate  (cytosol)
   Genes: WP_034857707.1

4. 5 carboxymethyl 2 hydroxymuconate delta isomerase, EC 5.3.3.10
   5-Carboxymethyl-2-hydroxymuconate -> 5-Carboxy-2-oxohept-3-enedioate  (cytosol)
   Genes: WP_034857705.1

5. 5 carboxy 2 oxohept 3 enedioate decarboxylation
   H+ + 5-Carboxy-2-oxohept-3-enedioate -> CO2 + 2-Hydroxyhepta-2-4-dienedioate  (cytosol)
   Genes: WP_034854416.1

6. 2hh24dd hydratase
   H2O + 2-Hydroxyhepta-2-4-dienedioate -> 4-Hydroxy-2-ketopimelate  (cytosol)
   Genes: WP_034857714.1

7. 4h2kpi Lyase, EC 4.1.2.52
   4-Hydroxy-2-ketopimelate -> Pyruvate + Succinic semialdehyde  (cytosol)
   Genes: WP_034859588.1

8. 4 hydroxyphenylacetate 3 monooxygenase nadh, EC 1.14.14.9
   H+ + NADH + O2 + 4-Hydroxyphenylacetate -> H2O + NAD+ + 3-4-Dihydroxyphenylacetate  (cytosol)
   Genes: WP_034857013.1 or WP_034857145.1 or WP_034857702.1 or WP_083846138.1 or (WP_034857702.1 and WP_034857703.1)